Organism: Homo sapiens
Evidence: text mining, prediction, high-throughput screens or automatic expansion of pathway diagrams; not curated as such by hand

Text-mined or predicted regulation:
1. ATR (Serine/threonine-protein kinase ATR) acts on [this gene product] [REACH, RLIMS-P, Sparser; PMID 29244158]
2. Phosphorylation at Ser362 by ATR [REACH, RLIMS-P, Sparser; PMID 29244158]

Target: ZNF830
Identifier: Q96NB3
Protein name: Zinc finger protein 830